# Solute transport > carrier-mediated transport > DMT superfamily

Organism: Cenchrus purpureus
Source: MapMan bin assignment (PLAZA 5.0)

Solute transport > carrier-mediated transport > DMT superfamily > NST-TPT group (107):
GWHGAORA002389 GWHGAORA002453 GWHGAORA002714 GWHGAORA002828 GWHGAORA003412 GWHGAORA004323 GWHGAORA004626 GWHGAORA004929 GWHGAORA005006 GWHGAORA005551 GWHGAORA005597 GWHGAORA006482 GWHGAORA006526 GWHGAORA006819 GWHGAORA006920 GWHGAORA008528 GWHGAORA008569 GWHGAORA010650 GWHGAORA010698 GWHGAORA010916 GWHGAORA012846 GWHGAORA013290 GWHGAORA013873 GWHGAORA013970 GWHGAORA017013
GWHGAORA017042 GWHGAORA018316 GWHGAORA018327 GWHGAORA020351 GWHGAORA020835 GWHGAORA022224 GWHGAORA022354 GWHGAORA022454 GWHGAORA022463 GWHGAORA023667 GWHGAORA024113 GWHGAORA024317 GWHGAORA024347 GWHGAORA024432 GWHGAORA024436 GWHGAORA024441 GWHGAORA024445 GWHGAORA024567 GWHGAORA025979 GWHGAORA026012 GWHGAORA026730 GWHGAORA029636 GWHGAORA030743 GWHGAORA031263 GWHGAORA033751
GWHGAORA033788 GWHGAORA034380 GWHGAORA035444 GWHGAORA035458 GWHGAORA035476 GWHGAORA035501 GWHGAORA035710 GWHGAORA036024 GWHGAORA037679 GWHGAORA037779 GWHGAORA037791 GWHGAORA038404 GWHGAORA039204 GWHGAORA039220 GWHGAORA039253 GWHGAORA039565 GWHGAORA039613 GWHGAORA039844 GWHGAORA039867 GWHGAORA040201 GWHGAORA040486 GWHGAORA040561 GWHGAORA041159 GWHGAORA041194 GWHGAORA042960
GWHGAORA042976 GWHGAORA043022 GWHGAORA045175 GWHGAORA045829 GWHGAORA045878 GWHGAORA048857 GWHGAORA049282 GWHGAORA049336 GWHGAORA050334 GWHGAORA051310 GWHGAORA052308 GWHGAORA052319 GWHGAORA053298 GWHGAORA054163 GWHGAORA054179 GWHGAORA055060 GWHGAORA055594 GWHGAORA056874 GWHGAORA059526 GWHGAORA059730 GWHGAORA059749 GWHGAORA059811 GWHGAORA059814 GWHGAORA059911 GWHGAORA062143
GWHGAORA062241 GWHGAORA062347 GWHGAORA063743 GWHGAORA065039 GWHGAORA065204 GWHGAORA065248 GWHGAORA065472

Solute transport > carrier-mediated transport > DMT superfamily > nucleobase cation transporter (UPS) (15):
GWHGAORA035302, GWHGAORA035297, GWHGAORA014093, GWHGAORA013750, GWHGAORA013719, GWHGAORA013748, GWHGAORA013740, GWHGAORA013710, GWHGAORA013720, GWHGAORA035311, GWHGAORA013717, GWHGAORA013730, GWHGAORA013736, GWHGAORA013747, GWHGAORA035309

Solute transport > carrier-mediated transport > DMT superfamily > glutathione transporter (CLT) (7):
- GWHGAORA026617
- GWHGAORA035226
- GWHGAORA014026
- GWHGAORA030155
- GWHGAORA046278
- GWHGAORA030101
- GWHGAORA054945

Solute transport > carrier-mediated transport > DMT superfamily > solute transporter (NIPA) (21):
GWHGAORA003040, GWHGAORA003558, GWHGAORA011046, GWHGAORA020823, GWHGAORA023752, GWHGAORA023835, GWHGAORA028824, GWHGAORA030754, GWHGAORA031901, GWHGAORA037998, GWHGAORA038037, GWHGAORA038529, GWHGAORA042598, GWHGAORA042630, GWHGAORA044562, GWHGAORA045616, GWHGAORA045672, GWHGAORA057726, GWHGAORA059266, GWHGAORA063753, GWHGAORA064107

Solute transport > carrier-mediated transport > DMT superfamily > solute transporter (UmamiT) (119):
- GWHGAORA038397
- GWHGAORA017693
- GWHGAORA011521
- GWHGAORA027960
- GWHGAORA017702
- GWHGAORA014833
- GWHGAORA031257
- GWHGAORA018049
- GWHGAORA042523
- GWHGAORA016812
- GWHGAORA011543
- GWHGAORA041643
- GWHGAORA052164
- GWHGAORA014837
- GWHGAORA057950
- GWHGAORA042495
- GWHGAORA033319
- GWHGAORA053945
- GWHGAORA056186
- GWHGAORA008076
- GWHGAORA032896
- GWHGAORA054488
- GWHGAORA012370
- GWHGAORA006559
- GWHGAORA054525
- GWHGAORA032725
- GWHGAORA048677
- GWHGAORA017748
- GWHGAORA032724
- GWHGAORA054526
- GWHGAORA014836
- GWHGAORA043614
- GWHGAORA053151
- GWHGAORA042497
- GWHGAORA009333
- GWHGAORA013085
- GWHGAORA018064
- GWHGAORA007109
- GWHGAORA004695
- GWHGAORA056189
- GWHGAORA024941
- GWHGAORA004786
- GWHGAORA017700
- GWHGAORA063726
- GWHGAORA056188
- GWHGAORA060933
- GWHGAORA024942
- GWHGAORA008583
- GWHGAORA053946
- GWHGAORA060379
- GWHGAORA048754
- GWHGAORA014890
- GWHGAORA036125
- GWHGAORA018450
- GWHGAORA023030
- GWHGAORA035865
- GWHGAORA055364
- GWHGAORA027748
- GWHGAORA054458
- GWHGAORA006814
- GWHGAORA048862
- GWHGAORA003406
- GWHGAORA028873
- GWHGAORA016874
- GWHGAORA047681
- GWHGAORA027000
- GWHGAORA042496
- GWHGAORA057916
- GWHGAORA053961
- GWHGAORA011544
- GWHGAORA048904
- GWHGAORA049272
- GWHGAORA048863
- GWHGAORA037322
- GWHGAORA039702
- GWHGAORA027747
- GWHGAORA009317
- GWHGAORA039701
- GWHGAORA025008
- GWHGAORA012705
- GWHGAORA002952
- GWHGAORA006916
- GWHGAORA053938
- GWHGAORA016904
- GWHGAORA037930
- GWHGAORA028068
- GWHGAORA028561
- GWHGAORA053937
- GWHGAORA017694
- GWHGAORA042110
- GWHGAORA054487
- GWHGAORA004785
- GWHGAORA049216
- GWHGAORA045180
- GWHGAORA025413
- GWHGAORA063725
- GWHGAORA047399
- GWHGAORA057912
- GWHGAORA027002
- GWHGAORA064704
- GWHGAORA027746
- GWHGAORA057992
- GWHGAORA008075
- GWHGAORA008586
- GWHGAORA060869
- GWHGAORA006538
- GWHGAORA055363
- GWHGAORA028643
- GWHGAORA004696
- GWHGAORA057915
- GWHGAORA026246
- GWHGAORA032723
- GWHGAORA006815
- GWHGAORA061646
- GWHGAORA053972
- GWHGAORA017712
- GWHGAORA057686
- GWHGAORA020801
- GWHGAORA060378

Solute transport > carrier-mediated transport > DMT superfamily > organic cation transporter (PUP) (53):
GWHGAORA003843, GWHGAORA007273, GWHGAORA007365, GWHGAORA007837, GWHGAORA007838, GWHGAORA007839, GWHGAORA007840, GWHGAORA007856, GWHGAORA007857, GWHGAORA007858, GWHGAORA007859, GWHGAORA012499, GWHGAORA012789, GWHGAORA012792, GWHGAORA012793, GWHGAORA020363, GWHGAORA020411, GWHGAORA021668, GWHGAORA021669, GWHGAORA021671, GWHGAORA022577, GWHGAORA024860, GWHGAORA026500, GWHGAORA026501, GWHGAORA032072,
GWHGAORA036078, GWHGAORA036082, GWHGAORA036211, GWHGAORA038787, GWHGAORA044340, GWHGAORA047912, GWHGAORA047913, GWHGAORA047918, GWHGAORA047919, GWHGAORA047920, GWHGAORA047921, GWHGAORA047922, GWHGAORA048518, GWHGAORA048565, GWHGAORA050326, GWHGAORA054834, GWHGAORA054835, GWHGAORA054836, GWHGAORA054837, GWHGAORA060292, GWHGAORA062047, GWHGAORA062827, GWHGAORA062828, GWHGAORA062829, GWHGAORA062864,
GWHGAORA062865, GWHGAORA062866, GWHGAORA062867

Solute transport > carrier-mediated transport > DMT superfamily > solute transporter (TPPT) (15):
- GWHGAORA063360
- GWHGAORA064250
- GWHGAORA037157
- GWHGAORA012185
- GWHGAORA029086
- GWHGAORA003146
- GWHGAORA007589
- GWHGAORA057380
- GWHGAORA003145
- GWHGAORA063369
- GWHGAORA038095
- GWHGAORA048232
- GWHGAORA037177
- GWHGAORA021083
- GWHGAORA038094

Identifier: 24.2.1
Parent bin: Solute transport > carrier-mediated transport
Child terms with annotated genes: Solute transport > carrier-mediated transport > DMT superfamily > NST-TPT group (107); Solute transport > carrier-mediated transport > DMT superfamily > nucleobase cation transporter (UPS) (15); Solute transport > carrier-mediated transport > DMT superfamily > glutathione transporter (CLT) (7); Solute transport > carrier-mediated transport > DMT superfamily > solute transporter (NIPA) (21); Solute transport > carrier-mediated transport > DMT superfamily > solute transporter (UmamiT) (119); Solute transport > carrier-mediated transport > DMT superfamily > organic cation transporter (PUP) (53); Solute transport > carrier-mediated transport > DMT superfamily > solute transporter (TPPT) (15)
